Lysine degradation - Auritidibacter sp. NML130574
KEGG pathway aul00310
Organism: Auritidibacter sp. NML130574 (Prokaryotes > Bacteria > Actinomycetota > Auritidibacter)
Derived from the reference map by orthology, which does not show that the pathway is active here.
Only part of this genome's gene assignments is listed here.
Class: Metabolism > Amino acid metabolism

## Lysine degradation, bacteria, L-lysine => glutarate => succinate/acetyl-CoA (module M00957, partly present)
Step 1: L-Lysine => 5-Aminopentanamide. L-Lysine + Oxygen <=> 5-Aminopentanamide + CO2 + H2O (R00449, EC 1.13.12.2). Catalysed by lysine 2-monooxygenase: DCC27_008990, DCC27_010520.
Step 2: 5-Aminopentanamide => 5-Aminopentanoate. 5-Aminopentanamide + H2O <=> 5-Aminopentanoate + Ammonia (R02273, EC 3.5.1.30). Catalysed by 5-aminopentanamidase: DCC27_010525.
Step 3: 5-Aminopentanoate <=> 5-Oxopentanoate. 5-Aminopentanoate + 2-Oxoglutarate <=> 5-Oxopentanoate + L-Glutamate (R02274, EC 2.6.1.48). Catalysed by 4-aminobutyrate aminotransferase / (S)-3-amino-2-methylpropionate transaminase / 5-aminovalerate transaminase: gabT (DCC27_008665).
Step 4: 5-Oxopentanoate <=> Glutarate. 5-Oxopentanoate + NAD+ + H2O <=> Glutarate + NADH + H+ (R02401, EC 1.2.1.20). Catalysed by succinate-semialdehyde dehydrogenase / glutarate-semialdehyde dehydrogenase: DCC27_007700, DCC27_007985.
Step 5: Glutarate + 2-Oxoglutarate => (S)-2-Hydroxyglutarate + Succinate. Reaction R12216.
Step 6: (S)-2-Hydroxyglutarate => 2-Oxoglutarate. Reaction R12217.
Step 7: From the product of step 4: Glutarate => Glutaryl-CoA. Reaction R13035.
Step 8: Glutaryl-CoA => Crotonoyl-CoA. Glutaryl-CoA + Electron-transferring flavoprotein <=> Crotonoyl-CoA + Reduced electron-transferring flavoprotein + CO2 (R02488, EC 1.3.8.6). Catalysed by glutaryl-CoA dehydrogenase: DCC27_005740, DCC27_009770, DCC27_010195, DCC27_010930.
Step 9: Crotonoyl-CoA => (S)-3-Hydroxybutanoyl-CoA. (S)-3-Hydroxybutanoyl-CoA <=> Crotonoyl-CoA + H2O (R03026, EC 4.2.1.17). Catalysed by enoyl-CoA hydratase: DCC27_005750; 3-hydroxyacyl-CoA dehydrogenase / enoyl-CoA hydratase / 3-hydroxybutyryl-CoA epimerase: DCC27_008385.
Step 10: (S)-3-Hydroxybutanoyl-CoA <=> Acetoacetyl-CoA. (S)-3-Hydroxybutanoyl-CoA + NAD+ <=> Acetoacetyl-CoA + NADH + H+ (R01975, EC 1.1.1.35). Catalysed by 3-hydroxyacyl-CoA dehydrogenase: DCC27_010120; 3-hydroxyacyl-CoA dehydrogenase / enoyl-CoA hydratase / 3-hydroxybutyryl-CoA epimerase: DCC27_008385.
Step 11: Acetoacetyl-CoA => Acetyl-CoA. 2 Acetyl-CoA <=> CoA + Acetoacetyl-CoA (R00238, EC 2.3.1.9). Catalysed by acetyl-CoA C-acetyltransferase: DCC27_003555, DCC27_004955, DCC27_008390, DCC27_008860.

## Further reactions
- Enzyme N6-(dihydrolipoyl)lysine => Enzyme N6-(lipoyl)lysine. Enzyme N6-(dihydrolipoyl)lysine + NAD+ <=> Enzyme N6-(lipoyl)lysine + NADH + H+ (R07618, EC 1.8.1.4). Catalysed by dihydrolipoyl dehydrogenase: lpdA (DCC27_004500).
- 4-Trimethylammoniobutanal => 4-Trimethylammoniobutanoate. 4-Trimethylammoniobutanal + NAD+ + H2O <=> 4-Trimethylammoniobutanoate + NADH + H+ (R03283, EC 1.2.1.3). Catalysed by aldehyde dehydrogenase (NAD+): DCC27_008820.
